# Pyruvate metabolism - Pongo abelii (Sumatran orangutan)
KEGG pathway pon00620
Organism: Pongo abelii (Sumatran orangutan) (Eukaryotes > Animals > Mammals > Primates)
Projected from a reference pathway through KEGG orthologs, so not all of it need apply to this organism.
Class: Metabolism > Carbohydrate metabolism

## Pyruvate oxidation, pyruvate => acetyl-CoA (module M00307, complete in this genome)
1. Pyruvate + Thiamin diphosphate => 2-(alpha-Hydroxyethyl)thiamine diphosphate. Pyruvate + Thiamin diphosphate <=> 2-(alpha-Hydroxyethyl)thiamine diphosphate + CO2 (R00014, EC 1.2.4.1). Catalysed by pyruvate dehydrogenase E1 component subunit alpha: PDHA1 (100174745), PDHA2 (100443483); pyruvate dehydrogenase E1 component subunit beta: PDHB (100171772).
2. 2-(alpha-Hydroxyethyl)thiamine diphosphate + Enzyme N6-(lipoyl)lysine <=> [Dihydrolipoyllysine-residue acetyltransferase] S-acetyldihydrolipoyllysine + Thiamin diphosphate (R03270, EC 1.2.4.1). Catalysed by pyruvate dehydrogenase E1 component subunit alpha: PDHA1, PDHA2; pyruvate dehydrogenase E1 component subunit beta: PDHB.
3. [Dihydrolipoyllysine-residue acetyltransferase] S-acetyldihydrolipoyllysine <=> Acetyl-CoA + Enzyme N6-(dihydrolipoyl)lysine. Acetyl-CoA + Enzyme N6-(dihydrolipoyl)lysine <=> CoA + [Dihydrolipoyllysine-residue acetyltransferase] S-acetyldihydrolipoyllysine (R02569, EC 2.3.1.12). Catalysed by pyruvate dehydrogenase E2 component (dihydrolipoyllysine-residue acetyltransferase): DLAT (100431805).
* Alternative to steps 1-3: Pyruvate => Acetyl-CoA. Pyruvate + CoA + NAD+ <=> Acetyl-CoA + CO2 + NADH + H+ (R00209, EC 1.2.1.104). Catalysed by pyruvate dehydrogenase E1 component subunit alpha: PDHA1, PDHA2; pyruvate dehydrogenase E1 component subunit beta: PDHB; dihydrolipoyl dehydrogenase: DLD (100189862); pyruvate dehydrogenase E2 component (dihydrolipoyllysine-residue acetyltransferase): DLAT.
4. Enzyme N6-(dihydrolipoyl)lysine <=> Enzyme N6-(lipoyl)lysine. Enzyme N6-(dihydrolipoyl)lysine + NAD+ <=> Enzyme N6-(lipoyl)lysine + NADH + H+ (R07618, EC 1.8.1.4). Catalysed by dihydrolipoyl dehydrogenase: DLD.

## Further reactions
* (S)-Malate <=> Pyruvate + CO2. (S)-Malate + NADP+ <=> Pyruvate + CO2 + NADPH + H+ (R00216, EC 1.1.1.40). Catalysed by malate dehydrogenase (oxaloacetate-decarboxylating)(NADP+): ME3 (100445609), ME1 (100452211).
* Oxaloacetate <=> (S)-Malate. (S)-Malate + NAD+ <=> Oxaloacetate + NADH + H+ (R00342, EC 1.1.1.37). Catalysed by malate dehydrogenase: MDH1 (100454132); malate dehydrogenase: MDH2 (100174759).
* Phosphoenolpyruvate => Pyruvate. ATP + Pyruvate <=> ADP + Phosphoenolpyruvate (R00200, EC 2.7.1.40). Catalysed by pyruvate kinase: PKM (100174114); pyruvate kinase isozymes R/L: PKLR (100435140).
* Acetyl phosphate => Acetate. Acetyl phosphate + H2O <=> Acetate + Orthophosphate (R00317, EC 3.6.1.7). Catalysed by acylphosphatase: ACYP2 (100451408), ACYP1 (100461549).
* Acetyl-CoA => Acetate. Acetyl-CoA + H2O <=> CoA + Acetate (R00227, EC 3.1.2.1). Catalysed by acetyl-CoA hydrolase: ACOT12 (100438971).
* Acetate <=> Acetyl adenylate. ATP + Acetate <=> Diphosphate + Acetyl adenylate (R00316, EC 6.2.1.1). Catalysed by acetyl-CoA synthetase: ACSS1 (100447783), ACSS2 (100455504).
* Acetyl adenylate <=> Acetyl-CoA. Acetyl adenylate + CoA <=> AMP + Acetyl-CoA (R00236, EC 6.2.1.1). Catalysed by acetyl-CoA synthetase: ACSS1, ACSS2.
* Acetyl-CoA => Acetoacetyl-CoA. 2 Acetyl-CoA <=> CoA + Acetoacetyl-CoA (R00238, EC 2.3.1.9). Catalysed by acetyl-CoA C-acetyltransferase: ACAT2 (100172365), ACAT1 (100448951).
* (S)-Malate <=> Pyruvate. (S)-Malate + NAD+ <=> Pyruvate + CO2 + NADH + H+ (R00214, EC 1.1.1.38). Catalysed by malate dehydrogenase (oxaloacetate-decarboxylating): ME2 (100440529).
* Pyruvate => Oxaloacetate. ATP + Pyruvate + HCO3- <=> ADP + Orthophosphate + Oxaloacetate (R00344, EC 6.4.1.1). Catalysed by pyruvate carboxylase: PC (100431540).
* Acetyl-CoA => Malonyl-CoA. ATP + Acetyl-CoA + HCO3- <=> ADP + Orthophosphate + Malonyl-CoA (R00742, EC 6.4.1.2). Catalysed by acetyl-CoA carboxylase / biotin carboxylase 2: ACACB (100448476); acetyl-CoA carboxylase / biotin carboxylase 1: ACACA (100454760).
* (R)-Lactate => Pyruvate. (R)-Lactate + 2 Ferricytochrome c <=> Pyruvate + 2 Ferrocytochrome c + 2 H+ (R00197, EC 1.1.2.4). Catalysed by D-lactate dehydrogenase (cytochrome): LDHD (100432706).
* Phosphoenolpyruvate => Pyruvate. Nucleoside triphosphate + Pyruvate <=> NDP + Phosphoenolpyruvate (R02320, EC 2.7.1.40). Catalysed by pyruvate kinase: PKM; pyruvate kinase isozymes R/L: PKLR.
* Oxaloacetate <=> Phosphoenolpyruvate. GTP + Oxaloacetate <=> GDP + Phosphoenolpyruvate + CO2 (R00431, EC 4.1.1.32). Catalysed by phosphoenolpyruvate carboxykinase (GTP): PCK2 (100172601), PCK1 (100173760).
* Oxaloacetate <=> Phosphoenolpyruvate. ITP + Oxaloacetate <=> IDP + Phosphoenolpyruvate + CO2 (R00726, EC 4.1.1.32). Catalysed by phosphoenolpyruvate carboxykinase (GTP): PCK2, PCK1.
* (S)-Malate <=> Fumarate. (S)-Malate <=> Fumarate + H2O (R01082, EC 4.2.1.2). Catalysed by fumarate hydratase, class II: FH (100172452).
* (S)-Lactate <=> Pyruvate. (S)-Lactate + NAD+ <=> Pyruvate + NADH + H+ (R00703, EC 1.1.1.27). Catalysed by L-lactate dehydrogenase: LDHA (100173786), LDHAL6B (100439283), LDHAL6A (100443907), LDHB (100453251), 100455058, 100459072, LDHC (100938339).
* Ethanol <=> Acetaldehyde. Ethanol + NADP+ <=> Acetaldehyde + NADPH + H+ (R00746, EC 1.1.1.2). Catalysed by alcohol dehydrogenase (NADP+): AKR1A1 (100173796).
* Acetaldehyde <=> Acetate. Acetaldehyde + NAD+ + H2O <=> Acetate + NADH + H+ (R00710, EC 1.2.1.3). Catalysed by aldehyde dehydrogenase (NAD+): ALDH3A2 (100171557), ALDH2 (100171596), ALDH1B1 (100174654), ALDH1B1 (129047785); aldehyde dehydrogenase family 9 member A1: ALDH9A1 (100173126); aldehyde dehydrogenase family 7 member A1: 100451192, ALDH7A1 (100461726).
* Ethanol <=> Acetaldehyde. Ethanol + NAD+ <=> Acetaldehyde + NADH + H+ (R00754, EC 1.1.1.1). Catalysed by S-(hydroxymethyl)glutathione dehydrogenase / alcohol dehydrogenase: ADH5 (100450815); alcohol dehydrogenase 1/7: ADH1A (100172370), 100451932, ADH1B (100452306), ADH7 (100454155); alcohol dehydrogenase 6: ADH6 (100173203); alcohol dehydrogenase 4: ADH4 (100451184).
* (R)-S-Lactoylglutathione => (R)-Lactate. (R)-S-Lactoylglutathione + H2O <=> Glutathione + (R)-Lactate (R01736, EC 3.1.2.6). Catalysed by hydroxyacylglutathione hydrolase: HAGH (100438197).
* (R)-Lactaldehyde <=> Methylglyoxal. (R)-Lactaldehyde + NAD+ <=> Methylglyoxal + NADH + H+ (R02527, EC 1.1.1.79). Catalysed by glyoxylate/hydroxypyruvate reductase: GRHPR (100171680).
* (R)-S-Lactoylglutathione <=> Methylglyoxal. (R)-S-Lactoylglutathione <=> Glutathione + Methylglyoxal (R02530, EC 4.4.1.5). Catalysed by lactoylglutathione lyase: GLO1 (100434519).

## Modules complete in this genome
* Pyruvate oxidation, pyruvate => acetyl-CoA (M00307)
